IMP biosynthesis via de novo pathway in Lactobacillus equicursoris DSM 19284 = JCM 14600 = CIP 110162

Class: Purine metabolism. Proteins placed by automatic annotation (unreviewed entries).

Sub-pathway: IMP from 5-formamido-1-(5-phospho-D-ribosyl)imidazole-4-carboxamide
Step 1 of 1: IMP cyclohydrolase (EC 3.5.4.10); phosphoribosylaminoimidazolecarboxamide formyltransferase (EC 2.1.2.3). Genes: purH (FC20_GL000641, K0NU92)
  IMP + H2O = 5-formamido-1-(5-phospho-D-ribosyl)imidazole-4-carboxamide [RHEA:18445]
  (6R)-10-formyltetrahydrofolate + 5-amino-1-(5-phospho-beta-D-ribosyl)imidazole-4-carboxamide = 5-formamido-1-(5-phospho-D-ribosyl)imidazole-4-carboxamide + (6S)-5,6,7,8-tetrahydrofolate [RHEA:22192]

Sub-pathway: N(1)-(5-phospho-D-ribosyl)glycinamide from 5-phospho-alpha-D-ribose 1-diphosphate
Step 1 of 2: amidophosphoribosyltransferase (EC 2.4.2.14). Genes: purF (FC20_GL000638, A0A0R1M1V1)
  5-phospho-beta-D-ribosylamine + L-glutamate + diphosphate = 5-phospho-alpha-D-ribose 1-diphosphate + L-glutamine + H2O [RHEA:14905]
Step 2 of 2: phosphoribosylamine--glycine ligase (EC 6.3.4.13). Genes: purD (FC20_GL000642, A0A0R1M882)
  5-phospho-beta-D-ribosylamine + glycine + ATP = N(1)-(5-phospho-beta-D-ribosyl)glycinamide + ADP + phosphate + H(+) [RHEA:17453]

Sub-pathway: N(2)-formyl-N(1)-(5-phospho-D-ribosyl)glycinamide from N(1)-(5-phospho-D-ribosyl)glycinamide (10-formyl THF route)
Step 1 of 1: phosphoribosylglycinamide formyltransferase 1 (EC 2.1.2.2). Genes: purN (FC20_GL000640, K0NRT8)
  N(1)-(5-phospho-beta-D-ribosyl)glycinamide + (6R)-10-formyltetrahydrofolate = N(2)-formyl-N(1)-(5-phospho-beta-D-ribosyl)glycinamide + (6S)-5,6,7,8-tetrahydrofolate + H(+) [RHEA:15053]

Sub-pathway: 5-amino-1-(5-phospho-D-ribosyl)imidazole from N(2)-formyl-N(1)-(5-phospho-D-ribosyl)glycinamide
Step 1 of 2: phosphoribosylformylglycinamidine synthase (EC 6.3.5.3). Genes: purL (FC20_GL000637, K0NHQ3), purS (FC20_GL000635, K0NRU2)
  N(2)-formyl-N(1)-(5-phospho-beta-D-ribosyl)glycinamide + L-glutamine + ATP + H2O = 2-formamido-N(1)-(5-O-phospho-beta-D-ribosyl)acetamidine + L-glutamate + ADP + phosphate + H(+) [RHEA:17129]
Step 1 of 2: phosphoribosylformylglycinamidine synthase (EC 6.3.5.3); glutaminase (EC 3.5.1.2). Genes: purQ (FC20_GL000636, K0NU95)
  N(2)-formyl-N(1)-(5-phospho-beta-D-ribosyl)glycinamide + L-glutamine + ATP + H2O = 2-formamido-N(1)-(5-O-phospho-beta-D-ribosyl)acetamidine + L-glutamate + ADP + phosphate + H(+) [RHEA:17129]
  L-glutamine + H2O = L-glutamate + NH4(+) [RHEA:15889]
Step 2 of 2: phosphoribosylformylglycinamidine cyclo-ligase (EC 6.3.3.1). Genes: purM (FC20_GL000639, K0NYH6)
  2-formamido-N(1)-(5-O-phospho-beta-D-ribosyl)acetamidine + ATP = 5-amino-1-(5-phospho-beta-D-ribosyl)imidazole + ADP + phosphate + H(+) [RHEA:23032]

Sub-pathway: 5-amino-1-(5-phospho-D-ribosyl)imidazole-4-carboxylate from 5-amino-1-(5-phospho-D-ribosyl)imidazole (N5-CAIR route)
Step 1 of 2: 5-(carboxyamino)imidazole ribonucleotide synthase (EC 6.3.4.18). Genes: purK (FC20_GL000632, A0A0R1MAL2)
  5-amino-1-(5-phospho-beta-D-ribosyl)imidazole + hydrogencarbonate + ATP = 5-carboxyamino-1-(5-phospho-D-ribosyl)imidazole + ADP + phosphate + 2 H(+) [RHEA:19317]
Step 2 of 2: 5-(carboxyamino)imidazole ribonucleotide mutase (EC 5.4.99.18). Genes: purE (FC20_GL000631, A0A0R1M2H2)
  5-carboxyamino-1-(5-phospho-D-ribosyl)imidazole + H(+) = 5-amino-1-(5-phospho-D-ribosyl)imidazole-4-carboxylate [RHEA:13193]

Sub-pathway: 5-amino-1-(5-phospho-D-ribosyl)imidazole-4-carboxamide from 5-amino-1-(5-phospho-D-ribosyl)imidazole-4-carboxylate
Step 1 of 2: phosphoribosylaminoimidazolesuccinocarboxamide synthase (EC 6.3.2.6). Genes: purC (FC20_GL000634, K0NYH8)
  5-amino-1-(5-phospho-D-ribosyl)imidazole-4-carboxylate + L-aspartate + ATP = (2S)-2-[5-amino-1-(5-phospho-beta-D-ribosyl)imidazole-4-carboxamido]succinate + ADP + phosphate + 2 H(+) [RHEA:22628]
Step 2 of 2: adenylosuccinate lyase (EC 4.3.2.2). Genes: FC20_GL000633 (A0A0R1MC91)
  N(6)-(1,2-dicarboxyethyl)-AMP = fumarate + AMP [RHEA:16853]
  (2S)-2-[5-amino-1-(5-phospho-beta-D-ribosyl)imidazole-4-carboxamido]succinate = 5-amino-1-(5-phospho-beta-D-ribosyl)imidazole-4-carboxamide + fumarate [RHEA:23920]
